Lelliottia_amnigena_S31_bc31_testmultiplegenomes (TheMEMOLab/SalmonMicrobialGenomeAtlas_SMGA): Peptide metabolism
Organism: Lelliottia amnigena
18 reactions and 11 genes.

reaction | equation | compartment | EC | gene rule | PMID
Hydrolysis of L-alanyl-L-aspartate | L-alanyl-L-aspartate + H2O ⇌ L-alanine + L-aspartate | cytosol | - | (Lelliottia_amnigena_S31_bc31__testmultiplegenomes.RAST.CDS.5689 or Lelliottia_amnigena_S31_bc31__testmultiplegenomes.RAST.CDS.853) or Lelliottia_amnigena_S31_bc31__testmultiplegenomes.RAST.CDS.5998 or (Lelliottia_amnigena_S31_bc31__testmultiplegenomes.RAST.CDS.5755 or Lelliottia_amnigena_S31_bc31__testmultiplegenomes.RAST.CDS.5756) or (Lelliottia_amnigena_S31_bc31__testmultiplegenomes.RAST.CDS.3041 or Lelliottia_amnigena_S31_bc31__testmultiplegenomes.RAST.CDS.3043 or Lelliottia_amnigena_S31_bc31__testmultiplegenomes.RAST.CDS.3042 or Lelliottia_amnigena_S31_bc31__testmultiplegenomes.RAST.CDS.6760) or Lelliottia_amnigena_S31_bc31__testmultiplegenomes.RAST.CDS.5998 or (Lelliottia_amnigena_S31_bc31__testmultiplegenomes.RAST.CDS.6705 or Lelliottia_amnigena_S31_bc31__testmultiplegenomes.RAST.CDS.6704) | -
Hydrolysis of L-alanyl-L-glutamine | L-alanyl-L-glutamine + H2O ⇌ L-alanine + L-glutamine | cytosol | - | (Lelliottia_amnigena_S31_bc31__testmultiplegenomes.RAST.CDS.853 or Lelliottia_amnigena_S31_bc31__testmultiplegenomes.RAST.CDS.5689) or Lelliottia_amnigena_S31_bc31__testmultiplegenomes.RAST.CDS.5998 or (Lelliottia_amnigena_S31_bc31__testmultiplegenomes.RAST.CDS.5756 or Lelliottia_amnigena_S31_bc31__testmultiplegenomes.RAST.CDS.5755) or (Lelliottia_amnigena_S31_bc31__testmultiplegenomes.RAST.CDS.6760 or Lelliottia_amnigena_S31_bc31__testmultiplegenomes.RAST.CDS.3042 or Lelliottia_amnigena_S31_bc31__testmultiplegenomes.RAST.CDS.3043 or Lelliottia_amnigena_S31_bc31__testmultiplegenomes.RAST.CDS.3041) or Lelliottia_amnigena_S31_bc31__testmultiplegenomes.RAST.CDS.5998 or (Lelliottia_amnigena_S31_bc31__testmultiplegenomes.RAST.CDS.6705 or Lelliottia_amnigena_S31_bc31__testmultiplegenomes.RAST.CDS.6704) | -
Hydrolysis of L-alanyl-L-glutamate | L-alanyl-L-glutamate + H2O ⇌ L-alanine + L-glutamate | cytosol | - | (Lelliottia_amnigena_S31_bc31__testmultiplegenomes.RAST.CDS.853 or Lelliottia_amnigena_S31_bc31__testmultiplegenomes.RAST.CDS.5689) or Lelliottia_amnigena_S31_bc31__testmultiplegenomes.RAST.CDS.5998 or (Lelliottia_amnigena_S31_bc31__testmultiplegenomes.RAST.CDS.5755 or Lelliottia_amnigena_S31_bc31__testmultiplegenomes.RAST.CDS.5756) or (Lelliottia_amnigena_S31_bc31__testmultiplegenomes.RAST.CDS.6760 or Lelliottia_amnigena_S31_bc31__testmultiplegenomes.RAST.CDS.3041 or Lelliottia_amnigena_S31_bc31__testmultiplegenomes.RAST.CDS.3043 or Lelliottia_amnigena_S31_bc31__testmultiplegenomes.RAST.CDS.3042) or Lelliottia_amnigena_S31_bc31__testmultiplegenomes.RAST.CDS.5998 or (Lelliottia_amnigena_S31_bc31__testmultiplegenomes.RAST.CDS.6704 or Lelliottia_amnigena_S31_bc31__testmultiplegenomes.RAST.CDS.6705) | -
Hydrolysis of L-alanylglycine | L-alanylglycine + H2O ⇌ L-alanine + Glycine | cytosol | - | (Lelliottia_amnigena_S31_bc31__testmultiplegenomes.RAST.CDS.5689 or Lelliottia_amnigena_S31_bc31__testmultiplegenomes.RAST.CDS.853) or Lelliottia_amnigena_S31_bc31__testmultiplegenomes.RAST.CDS.5998 or (Lelliottia_amnigena_S31_bc31__testmultiplegenomes.RAST.CDS.5756 or Lelliottia_amnigena_S31_bc31__testmultiplegenomes.RAST.CDS.5755) or (Lelliottia_amnigena_S31_bc31__testmultiplegenomes.RAST.CDS.6760 or Lelliottia_amnigena_S31_bc31__testmultiplegenomes.RAST.CDS.3043 or Lelliottia_amnigena_S31_bc31__testmultiplegenomes.RAST.CDS.3041 or Lelliottia_amnigena_S31_bc31__testmultiplegenomes.RAST.CDS.3042) or Lelliottia_amnigena_S31_bc31__testmultiplegenomes.RAST.CDS.5998 or (Lelliottia_amnigena_S31_bc31__testmultiplegenomes.RAST.CDS.6704 or Lelliottia_amnigena_S31_bc31__testmultiplegenomes.RAST.CDS.6705) | -
Hydrolysis of L-alanyl-L-histidine | L-alanyl-L-histidine + H2O ⇌ L-alanine + L-histidine | cytosol | - | (Lelliottia_amnigena_S31_bc31__testmultiplegenomes.RAST.CDS.5689 or Lelliottia_amnigena_S31_bc31__testmultiplegenomes.RAST.CDS.853) or Lelliottia_amnigena_S31_bc31__testmultiplegenomes.RAST.CDS.5998 or (Lelliottia_amnigena_S31_bc31__testmultiplegenomes.RAST.CDS.5756 or Lelliottia_amnigena_S31_bc31__testmultiplegenomes.RAST.CDS.5755) or (Lelliottia_amnigena_S31_bc31__testmultiplegenomes.RAST.CDS.3041 or Lelliottia_amnigena_S31_bc31__testmultiplegenomes.RAST.CDS.3043 or Lelliottia_amnigena_S31_bc31__testmultiplegenomes.RAST.CDS.3042 or Lelliottia_amnigena_S31_bc31__testmultiplegenomes.RAST.CDS.6760) or Lelliottia_amnigena_S31_bc31__testmultiplegenomes.RAST.CDS.5998 or (Lelliottia_amnigena_S31_bc31__testmultiplegenomes.RAST.CDS.6704 or Lelliottia_amnigena_S31_bc31__testmultiplegenomes.RAST.CDS.6705) | -
Hydrolysis of L-alanyl-L-leucine | L-alanyl-L-leucine + H2O ⇌ L-alanine + L-leucine | cytosol | - | (Lelliottia_amnigena_S31_bc31__testmultiplegenomes.RAST.CDS.5689 or Lelliottia_amnigena_S31_bc31__testmultiplegenomes.RAST.CDS.853) or Lelliottia_amnigena_S31_bc31__testmultiplegenomes.RAST.CDS.5998 or (Lelliottia_amnigena_S31_bc31__testmultiplegenomes.RAST.CDS.5755 or Lelliottia_amnigena_S31_bc31__testmultiplegenomes.RAST.CDS.5756) or (Lelliottia_amnigena_S31_bc31__testmultiplegenomes.RAST.CDS.6760 or Lelliottia_amnigena_S31_bc31__testmultiplegenomes.RAST.CDS.3042 or Lelliottia_amnigena_S31_bc31__testmultiplegenomes.RAST.CDS.3043 or Lelliottia_amnigena_S31_bc31__testmultiplegenomes.RAST.CDS.3041) or Lelliottia_amnigena_S31_bc31__testmultiplegenomes.RAST.CDS.5998 or (Lelliottia_amnigena_S31_bc31__testmultiplegenomes.RAST.CDS.6705 or Lelliottia_amnigena_S31_bc31__testmultiplegenomes.RAST.CDS.6704) | -
Hydrolysis of L-alanyl-L-threonine | L-alanyl-L-threonine + H2O ⇌ L-alanine + L-threonine | cytosol | - | (Lelliottia_amnigena_S31_bc31__testmultiplegenomes.RAST.CDS.5689 or Lelliottia_amnigena_S31_bc31__testmultiplegenomes.RAST.CDS.853) or Lelliottia_amnigena_S31_bc31__testmultiplegenomes.RAST.CDS.5998 or (Lelliottia_amnigena_S31_bc31__testmultiplegenomes.RAST.CDS.5756 or Lelliottia_amnigena_S31_bc31__testmultiplegenomes.RAST.CDS.5755) or (Lelliottia_amnigena_S31_bc31__testmultiplegenomes.RAST.CDS.6760 or Lelliottia_amnigena_S31_bc31__testmultiplegenomes.RAST.CDS.3042 or Lelliottia_amnigena_S31_bc31__testmultiplegenomes.RAST.CDS.3043 or Lelliottia_amnigena_S31_bc31__testmultiplegenomes.RAST.CDS.3041) or Lelliottia_amnigena_S31_bc31__testmultiplegenomes.RAST.CDS.5998 or (Lelliottia_amnigena_S31_bc31__testmultiplegenomes.RAST.CDS.6704 or Lelliottia_amnigena_S31_bc31__testmultiplegenomes.RAST.CDS.6705) | -
Hydrolysis of L-methionyl-L-alanine | H2O + L-methionyl-L-alanine ⇌ L-alanine + L-methionine | cytosol | - | (Lelliottia_amnigena_S31_bc31__testmultiplegenomes.RAST.CDS.853 or Lelliottia_amnigena_S31_bc31__testmultiplegenomes.RAST.CDS.5689) or Lelliottia_amnigena_S31_bc31__testmultiplegenomes.RAST.CDS.5998 or (Lelliottia_amnigena_S31_bc31__testmultiplegenomes.RAST.CDS.5756 or Lelliottia_amnigena_S31_bc31__testmultiplegenomes.RAST.CDS.5755) or (Lelliottia_amnigena_S31_bc31__testmultiplegenomes.RAST.CDS.6760 or Lelliottia_amnigena_S31_bc31__testmultiplegenomes.RAST.CDS.3043 or Lelliottia_amnigena_S31_bc31__testmultiplegenomes.RAST.CDS.3041 or Lelliottia_amnigena_S31_bc31__testmultiplegenomes.RAST.CDS.3042) or Lelliottia_amnigena_S31_bc31__testmultiplegenomes.RAST.CDS.5998 or (Lelliottia_amnigena_S31_bc31__testmultiplegenomes.RAST.CDS.6704 or Lelliottia_amnigena_S31_bc31__testmultiplegenomes.RAST.CDS.6705) | -
Hydrolysis of Glycyl-L-methionine | Glycyl-L-methionine + H2O ⇌ Glycine + L-methionine | cytosol | - | (Lelliottia_amnigena_S31_bc31__testmultiplegenomes.RAST.CDS.853 or Lelliottia_amnigena_S31_bc31__testmultiplegenomes.RAST.CDS.5689) or Lelliottia_amnigena_S31_bc31__testmultiplegenomes.RAST.CDS.5998 or (Lelliottia_amnigena_S31_bc31__testmultiplegenomes.RAST.CDS.5755 or Lelliottia_amnigena_S31_bc31__testmultiplegenomes.RAST.CDS.5756) or (Lelliottia_amnigena_S31_bc31__testmultiplegenomes.RAST.CDS.3041 or Lelliottia_amnigena_S31_bc31__testmultiplegenomes.RAST.CDS.3043 or Lelliottia_amnigena_S31_bc31__testmultiplegenomes.RAST.CDS.3042 or Lelliottia_amnigena_S31_bc31__testmultiplegenomes.RAST.CDS.6760) or Lelliottia_amnigena_S31_bc31__testmultiplegenomes.RAST.CDS.5998 or (Lelliottia_amnigena_S31_bc31__testmultiplegenomes.RAST.CDS.6705 or Lelliottia_amnigena_S31_bc31__testmultiplegenomes.RAST.CDS.6704) | -
Hydrolysis of Glycyl-L-asparagine | Glycyl-L-asparagine + H2O ⇌ L-asparagine + Glycine | cytosol | - | (Lelliottia_amnigena_S31_bc31__testmultiplegenomes.RAST.CDS.853 or Lelliottia_amnigena_S31_bc31__testmultiplegenomes.RAST.CDS.5689) or Lelliottia_amnigena_S31_bc31__testmultiplegenomes.RAST.CDS.5998 or (Lelliottia_amnigena_S31_bc31__testmultiplegenomes.RAST.CDS.5755 or Lelliottia_amnigena_S31_bc31__testmultiplegenomes.RAST.CDS.5756) or (Lelliottia_amnigena_S31_bc31__testmultiplegenomes.RAST.CDS.3042 or Lelliottia_amnigena_S31_bc31__testmultiplegenomes.RAST.CDS.3043 or Lelliottia_amnigena_S31_bc31__testmultiplegenomes.RAST.CDS.3041 or Lelliottia_amnigena_S31_bc31__testmultiplegenomes.RAST.CDS.6760) or Lelliottia_amnigena_S31_bc31__testmultiplegenomes.RAST.CDS.5998 or (Lelliottia_amnigena_S31_bc31__testmultiplegenomes.RAST.CDS.6704 or Lelliottia_amnigena_S31_bc31__testmultiplegenomes.RAST.CDS.6705) | -
Hydrolysis of Glycyl-L-aspartate | Glycyl-L-aspartate + H2O ⇌ L-aspartate + Glycine | cytosol | - | (Lelliottia_amnigena_S31_bc31__testmultiplegenomes.RAST.CDS.853 or Lelliottia_amnigena_S31_bc31__testmultiplegenomes.RAST.CDS.5689) or Lelliottia_amnigena_S31_bc31__testmultiplegenomes.RAST.CDS.5998 or (Lelliottia_amnigena_S31_bc31__testmultiplegenomes.RAST.CDS.5755 or Lelliottia_amnigena_S31_bc31__testmultiplegenomes.RAST.CDS.5756) or (Lelliottia_amnigena_S31_bc31__testmultiplegenomes.RAST.CDS.6760 or Lelliottia_amnigena_S31_bc31__testmultiplegenomes.RAST.CDS.3043 or Lelliottia_amnigena_S31_bc31__testmultiplegenomes.RAST.CDS.3041 or Lelliottia_amnigena_S31_bc31__testmultiplegenomes.RAST.CDS.3042) or Lelliottia_amnigena_S31_bc31__testmultiplegenomes.RAST.CDS.5998 or (Lelliottia_amnigena_S31_bc31__testmultiplegenomes.RAST.CDS.6705 or Lelliottia_amnigena_S31_bc31__testmultiplegenomes.RAST.CDS.6704) | -
Hydrolysis of Glycyl-L-glutamine | Glycyl-L-glutamine + H2O ⇌ L-glutamine + Glycine | cytosol | - | (Lelliottia_amnigena_S31_bc31__testmultiplegenomes.RAST.CDS.5689 or Lelliottia_amnigena_S31_bc31__testmultiplegenomes.RAST.CDS.853) or Lelliottia_amnigena_S31_bc31__testmultiplegenomes.RAST.CDS.5998 or (Lelliottia_amnigena_S31_bc31__testmultiplegenomes.RAST.CDS.5755 or Lelliottia_amnigena_S31_bc31__testmultiplegenomes.RAST.CDS.5756) or (Lelliottia_amnigena_S31_bc31__testmultiplegenomes.RAST.CDS.6760 or Lelliottia_amnigena_S31_bc31__testmultiplegenomes.RAST.CDS.3042 or Lelliottia_amnigena_S31_bc31__testmultiplegenomes.RAST.CDS.3041 or Lelliottia_amnigena_S31_bc31__testmultiplegenomes.RAST.CDS.3043) or Lelliottia_amnigena_S31_bc31__testmultiplegenomes.RAST.CDS.5998 or (Lelliottia_amnigena_S31_bc31__testmultiplegenomes.RAST.CDS.6705 or Lelliottia_amnigena_S31_bc31__testmultiplegenomes.RAST.CDS.6704) | -
Hydrolysis of Glycyl-L-glutamate | Glycyl-L-glutamate + H2O ⇌ L-glutamate + Glycine | cytosol | - | (Lelliottia_amnigena_S31_bc31__testmultiplegenomes.RAST.CDS.853 or Lelliottia_amnigena_S31_bc31__testmultiplegenomes.RAST.CDS.5689) or Lelliottia_amnigena_S31_bc31__testmultiplegenomes.RAST.CDS.5998 or (Lelliottia_amnigena_S31_bc31__testmultiplegenomes.RAST.CDS.5756 or Lelliottia_amnigena_S31_bc31__testmultiplegenomes.RAST.CDS.5755) or (Lelliottia_amnigena_S31_bc31__testmultiplegenomes.RAST.CDS.6760 or Lelliottia_amnigena_S31_bc31__testmultiplegenomes.RAST.CDS.3041 or Lelliottia_amnigena_S31_bc31__testmultiplegenomes.RAST.CDS.3043 or Lelliottia_amnigena_S31_bc31__testmultiplegenomes.RAST.CDS.3042) or Lelliottia_amnigena_S31_bc31__testmultiplegenomes.RAST.CDS.5998 or (Lelliottia_amnigena_S31_bc31__testmultiplegenomes.RAST.CDS.6704 or Lelliottia_amnigena_S31_bc31__testmultiplegenomes.RAST.CDS.6705) | -
Hydrolysis of Glycylleucine | Glycylleucine + H2O ⇌ Glycine + L-leucine | cytosol | 3.4.11.2 | (Lelliottia_amnigena_S31_bc31__testmultiplegenomes.RAST.CDS.5689 or Lelliottia_amnigena_S31_bc31__testmultiplegenomes.RAST.CDS.853) or Lelliottia_amnigena_S31_bc31__testmultiplegenomes.RAST.CDS.5998 or (Lelliottia_amnigena_S31_bc31__testmultiplegenomes.RAST.CDS.5756 or Lelliottia_amnigena_S31_bc31__testmultiplegenomes.RAST.CDS.5755) or (Lelliottia_amnigena_S31_bc31__testmultiplegenomes.RAST.CDS.6760 or Lelliottia_amnigena_S31_bc31__testmultiplegenomes.RAST.CDS.3043 or Lelliottia_amnigena_S31_bc31__testmultiplegenomes.RAST.CDS.3041 or Lelliottia_amnigena_S31_bc31__testmultiplegenomes.RAST.CDS.3042) or Lelliottia_amnigena_S31_bc31__testmultiplegenomes.RAST.CDS.5998 or (Lelliottia_amnigena_S31_bc31__testmultiplegenomes.RAST.CDS.6704 or Lelliottia_amnigena_S31_bc31__testmultiplegenomes.RAST.CDS.6705) | -
Hydrolysis of Glycylphenylalanine | Glycylphenylalanine + H2O ⇌ Glycine + L-phenylalanine | cytosol | 3.4.11.2, 3.4.13 | (Lelliottia_amnigena_S31_bc31__testmultiplegenomes.RAST.CDS.5689 or Lelliottia_amnigena_S31_bc31__testmultiplegenomes.RAST.CDS.853) or Lelliottia_amnigena_S31_bc31__testmultiplegenomes.RAST.CDS.5998 or (Lelliottia_amnigena_S31_bc31__testmultiplegenomes.RAST.CDS.5755 or Lelliottia_amnigena_S31_bc31__testmultiplegenomes.RAST.CDS.5756) or (Lelliottia_amnigena_S31_bc31__testmultiplegenomes.RAST.CDS.3043 or Lelliottia_amnigena_S31_bc31__testmultiplegenomes.RAST.CDS.3041 or Lelliottia_amnigena_S31_bc31__testmultiplegenomes.RAST.CDS.3042 or Lelliottia_amnigena_S31_bc31__testmultiplegenomes.RAST.CDS.6760) or Lelliottia_amnigena_S31_bc31__testmultiplegenomes.RAST.CDS.5998 or (Lelliottia_amnigena_S31_bc31__testmultiplegenomes.RAST.CDS.6704 or Lelliottia_amnigena_S31_bc31__testmultiplegenomes.RAST.CDS.6705) | -
Hydrolysis of Prolylglycine | Glycylproline + H2O ⇌ Glycine + L-proline | cytosol | 3.4.13.18 | (Lelliottia_amnigena_S31_bc31__testmultiplegenomes.RAST.CDS.853 or Lelliottia_amnigena_S31_bc31__testmultiplegenomes.RAST.CDS.5689) or Lelliottia_amnigena_S31_bc31__testmultiplegenomes.RAST.CDS.5998 or (Lelliottia_amnigena_S31_bc31__testmultiplegenomes.RAST.CDS.5756 or Lelliottia_amnigena_S31_bc31__testmultiplegenomes.RAST.CDS.5755) or (Lelliottia_amnigena_S31_bc31__testmultiplegenomes.RAST.CDS.6760 or Lelliottia_amnigena_S31_bc31__testmultiplegenomes.RAST.CDS.3042 or Lelliottia_amnigena_S31_bc31__testmultiplegenomes.RAST.CDS.3041 or Lelliottia_amnigena_S31_bc31__testmultiplegenomes.RAST.CDS.3043) or Lelliottia_amnigena_S31_bc31__testmultiplegenomes.RAST.CDS.5998 or (Lelliottia_amnigena_S31_bc31__testmultiplegenomes.RAST.CDS.6705 or Lelliottia_amnigena_S31_bc31__testmultiplegenomes.RAST.CDS.6704) | -
Hydrolysis of Glycyl-L-tyrosine | Glycyl-L-tyrosine + H2O ⇌ Glycine + L-tyrosine | cytosol | - | (Lelliottia_amnigena_S31_bc31__testmultiplegenomes.RAST.CDS.5689 or Lelliottia_amnigena_S31_bc31__testmultiplegenomes.RAST.CDS.853) or Lelliottia_amnigena_S31_bc31__testmultiplegenomes.RAST.CDS.5998 or (Lelliottia_amnigena_S31_bc31__testmultiplegenomes.RAST.CDS.5756 or Lelliottia_amnigena_S31_bc31__testmultiplegenomes.RAST.CDS.5755) or (Lelliottia_amnigena_S31_bc31__testmultiplegenomes.RAST.CDS.3041 or Lelliottia_amnigena_S31_bc31__testmultiplegenomes.RAST.CDS.3043 or Lelliottia_amnigena_S31_bc31__testmultiplegenomes.RAST.CDS.3042 or Lelliottia_amnigena_S31_bc31__testmultiplegenomes.RAST.CDS.6760) or Lelliottia_amnigena_S31_bc31__testmultiplegenomes.RAST.CDS.5998 or (Lelliottia_amnigena_S31_bc31__testmultiplegenomes.RAST.CDS.6705 or Lelliottia_amnigena_S31_bc31__testmultiplegenomes.RAST.CDS.6704) | -
Gly-Cys aminopeptidase | Gly-Cys + H2O → L-cysteine + Glycine | cytosol | - | (Lelliottia_amnigena_S31_bc31__testmultiplegenomes.RAST.CDS.5689 or Lelliottia_amnigena_S31_bc31__testmultiplegenomes.RAST.CDS.853) or Lelliottia_amnigena_S31_bc31__testmultiplegenomes.RAST.CDS.5998 or (Lelliottia_amnigena_S31_bc31__testmultiplegenomes.RAST.CDS.5756 or Lelliottia_amnigena_S31_bc31__testmultiplegenomes.RAST.CDS.5755) or (Lelliottia_amnigena_S31_bc31__testmultiplegenomes.RAST.CDS.3041 or Lelliottia_amnigena_S31_bc31__testmultiplegenomes.RAST.CDS.3043 or Lelliottia_amnigena_S31_bc31__testmultiplegenomes.RAST.CDS.3042 or Lelliottia_amnigena_S31_bc31__testmultiplegenomes.RAST.CDS.6760) or Lelliottia_amnigena_S31_bc31__testmultiplegenomes.RAST.CDS.5998 or (Lelliottia_amnigena_S31_bc31__testmultiplegenomes.RAST.CDS.6704 or Lelliottia_amnigena_S31_bc31__testmultiplegenomes.RAST.CDS.6705) | -

Genes: Lelliottia_amnigena_S31_bc31__testmultiplegenomes.RAST.CDS.5689, Lelliottia_amnigena_S31_bc31__testmultiplegenomes.RAST.CDS.853, Lelliottia_amnigena_S31_bc31__testmultiplegenomes.RAST.CDS.5998, Lelliottia_amnigena_S31_bc31__testmultiplegenomes.RAST.CDS.5755, Lelliottia_amnigena_S31_bc31__testmultiplegenomes.RAST.CDS.5756, Lelliottia_amnigena_S31_bc31__testmultiplegenomes.RAST.CDS.3041, Lelliottia_amnigena_S31_bc31__testmultiplegenomes.RAST.CDS.3043, Lelliottia_amnigena_S31_bc31__testmultiplegenomes.RAST.CDS.3042, Lelliottia_amnigena_S31_bc31__testmultiplegenomes.RAST.CDS.6760, Lelliottia_amnigena_S31_bc31__testmultiplegenomes.RAST.CDS.6705, Lelliottia_amnigena_S31_bc31__testmultiplegenomes.RAST.CDS.6704